Pathway: RNA degradation - Suncus etruscus (white-toothed pygmy shrew)
KEGG pathway setr03018
Organism: Suncus etruscus (white-toothed pygmy shrew) (Eukaryotes > Animals > Mammals > Eulipotyphla)
Derived from the reference map by orthology, which does not show that the pathway is active here.
Class: Genetic Information Processing > Folding, sorting and degradation

## Interactions and regulation (reference wiring, genes placed by orthology)
Key: -> activation, -| inhibition, => induced expression, =| repressed expression, --- binding, -+- dissociation, ..> indirect effect, -/- lost interaction, ... state change.
PAN2 --- PAN3
PABPC4L group (PABPC4L, PABPC1, PABPC4, PABPC1L, 125999280 [PABPC], 125999281 [PABPC]) --- BTG2 group (BTG2, TOB1, TOB2, BTG4, BTG1, BTG3, 126022900 [TOB])
PABPC4L group -> PAN3 (binding/association)
PABPC4L group -> CNOT7/CNOT8/126033714 [CNOT7_8]

## Genes
PFKP (126013282): ATP-dependent 6-phosphofructokinase, platelet type [K00850; EC 2.7.1.11]
PFKM (126022330): ATP-dependent 6-phosphofructokinase, muscle type [K00850; EC 2.7.1.11]
PFKL (126025629): ATP-dependent 6-phosphofructokinase, liver type [K00850; EC 2.7.1.11]
PNPT1 (126024375): polyribonucleotide nucleotidyltransferase 1, mitochondrial [K00962; EC 2.7.7.8]
PNLDC1 (125996535): poly(A)-specific ribonuclease PNLDC1 [K01148; EC 3.1.13.4]
PARN (126001237): LOW QUALITY PROTEIN: poly(A)-specific ribonuclease PARN [K01148; EC 3.1.13.4]
ENO2 (126006572): gamma-enolase [K01689; EC 4.2.1.11]
126009263: LOW QUALITY PROTEIN: beta-enolase-like [K01689; EC 4.2.1.11]
ENO3 (126011225): beta-enolase [K01689; EC 4.2.1.11]
ENO1 (126011539): alpha-enolase [K01689; EC 4.2.1.11]
TENT4A (126000773): terminal nucleotidyltransferase 4A isoform X1 [K03514; EC 2.7.7.19]
TENT4B (126027086): terminal nucleotidyltransferase 4B [K03514; EC 2.7.7.19]
EXOSC9 (126003739): exosome complex component RRP45 [K03678]
EXOSC2 (126009594): exosome complex component RRP4 [K03679]
126008861: LOW QUALITY PROTEIN: stress-70 protein, mitochondrial-like [K04043]
HSPA9 (126027024): stress-70 protein, mitochondrial [K04043]
125999193: LOW QUALITY PROTEIN: 60 kDa heat shock protein, mitochondrial-like [K04077; EC 5.6.1.7]
HSPD1 (126008926): 60 kDa heat shock protein, mitochondrial [K04077; EC 5.6.1.7]
EXOSC1 (125994824): exosome complex component CSL4 [K07573]
CNOT4 (126010904): CCR4-NOT transcription complex subunit 4 isoform X1 [K10643; EC 2.3.2.27]
EXOSC4 (125997135): exosome complex component RRP41 [K11600]
PAN2 (126022963): PAN2-PAN3 deadenylation complex catalytic subunit PAN2 isoform X1 [K12571; EC 3.1.13.4]
PAN3 (126015752): PAB-dependent poly(A)-specific ribonuclease subunit 3 [K12572]
CNOT3 (126027975): CCR4-NOT transcription complex subunit 3 [K12580]
CNOT7 (126006862): CCR4-NOT transcription complex subunit 7/8 [K12581]
CNOT8 (126012241): CCR4-NOT transcription complex subunit 7/8 [K12581]
126033714: CCR4-NOT transcription complex subunit 7/8 [K12581]
DCPS (126015849): LOW QUALITY PROTEIN: m7GpppX diphosphatase [K12584; EC 3.6.1.59]
DIS3 (126016346): exosome complex exonuclease DIS3/RRP44 [K12585; EC 3.1.13.-]
EXOSC8 (126016262): exosome complex component RRP43 [K12586]
EXOSC6 (126027432): exosome complex component MTR3 [K12587]
EXOSC7 (126014128): exosome complex component RRP42 [K12589]
EXOSC5 (126028157): exosome complex component RRP46 [K12590]
EXOSC10 (126011510): exosome complex exonuclease RRP6 [K12591; EC 3.1.13.-]
C1D (126024683): exosome complex protein LRP1 [K12592]
MPHOSPH6 (126027286): M-phase phosphoprotein 6, animal type [K12593]
ZCCHC7 (126009058): protein AIR1/2 [K12597]
MTREX (126000928): exosome RNA helicase MTR4 [K12598; EC 5.6.2.6]
SKIC2 (125996222): SKI2 subunit of superkiller complex protein isoform X1 [K12599; EC 5.6.2.6]
SKIC3 (126001979): superkiller protein 3 [K12600]
SKIC8 (126022761): WD repeat-containing protein 61 [K12602]
CNOT6 (126015669): CCR4-NOT transcription complex subunit 6 isoform X1 [K12603; EC 3.1.13.4]
CNOT6L (126032600): CCR4-NOT transcription complex subunit 6-like [K12603; EC 3.1.13.4]
CNOT1 (126027138): CCR4-NOT transcription complex subunit 1 [K12604]
CNOT2 (126021875): CCR4-NOT transcription complex subunit 2 [K12605]
CNOT9 (126000883): CCR4-NOT transcription complex subunit 9 [K12606]
DCP1A (126013210): mRNA-decapping enzyme 1A [K12610; EC 3.-.-.-]
DCP1B (126022334): mRNA-decapping enzyme 1B [K12611; EC 3.-.-.-]
DCP2 (126012229): m7GpppN-mRNA hydrolase [K12613; EC 3.6.1.62]
DDX6 (126015623): LOW QUALITY PROTEIN: probable ATP-dependent RNA helicase DDX6 [K12614; EC 5.6.2.7]
EDC3 (126015129): enhancer of mRNA-decapping protein 3 [K12615]
EDC4 (126027332): enhancer of mRNA-decapping protein 4 [K12616]
PATL1 (126017605): DNA topoisomerase 2-associated protein PAT1 [K12617]
XRN1 (126026170): 5'-3' exoribonuclease 1 isoform X1 [K12618; EC 3.1.13.-]
XRN2 (126010741): 5'-3' exoribonuclease 2 [K12619; EC 3.1.13.-]
LSM1 (126006469): U6 snRNA-associated Sm-like protein LSm1 [K12620]
LSM4 (126029464): U6 snRNA-associated Sm-like protein LSm4 [K12623]
126009348: U6 snRNA-associated Sm-like protein LSm5 [K12624]
126020045: U6 snRNA-associated Sm-like protein LSm5 [K12624]
LSM6 (126003826): U6 snRNA-associated Sm-like protein LSm6 [K12625]
126032294: U6 snRNA-associated Sm-like protein LSm6 [K12625]
126024769: U6 snRNA-associated Sm-like protein LSm7 [K12626]
LSM7 (126030043): U6 snRNA-associated Sm-like protein LSm7 [K12626]
LSM8 (126005068): U6 snRNA-associated Sm-like protein LSm8 [K12627]
126022274: U6 snRNA-associated Sm-like protein LSm8 [K12627]
125999280: polyadenylate-binding protein [K13126]
125999281: polyadenylate-binding protein [K13126]
PABPC4L (126003754): polyadenylate-binding protein [K13126]
PABPC1 (126009441): polyadenylate-binding protein [K13126]
PABPC4 (126011057): polyadenylate-binding protein [K13126]
PABPC1L (126018383): polyadenylate-binding protein [K13126]
DHX36 (126011915): ATP-dependent DNA/RNA helicase DHX36 isoform X1 [K14442; EC 5.6.2.6]
BTG2 (126004219): protein Tob/BTG [K14443]
TOB1 (126004664): protein Tob/BTG [K14443]
TOB2 (126006283): protein Tob/BTG [K14443]
BTG4 (126016121): protein Tob/BTG [K14443]
BTG1 (126021960): protein Tob/BTG [K14443]
126022900: protein Tob/BTG [K14443]
BTG3 (126025714): protein Tob/BTG [K14443]
DIS3L (126014368): DIS3-like exonuclease 1 [K18681; EC 3.1.13.-]
